A KEGG organism pathway
Organism: Luteolibacter luteus (Prokaryotes > Bacteria > Verrucomicrobiota > Luteolibacter)
Genes are placed on KEGG's reference pathway by orthology. The organism may not use every step.

## Reaction sequence 1
1. L-Aspartate => 4-Phospho-L-aspartate. ATP + L-Aspartate <=> ADP + 4-Phospho-L-aspartate (R00480, EC 2.7.2.4). Catalysed by aspartate kinase: HHL09_13490.
2. 4-Phospho-L-aspartate => L-Aspartate 4-semialdehyde. L-Aspartate 4-semialdehyde + Orthophosphate + NADP+ <=> 4-Phospho-L-aspartate + NADPH + H+ (R02291, EC 1.2.1.11). Catalysed by aspartate-semialdehyde dehydrogenase: HHL09_14970.
3. L-Aspartate 4-semialdehyde <=> L-Homoserine. L-Homoserine + NAD+ <=> L-Aspartate 4-semialdehyde + NADH + H+ (R01773, EC 1.1.1.3). Catalysed by homoserine dehydrogenase: HHL09_09135. Alternatively: L-Homoserine + NADP+ <=> L-Aspartate 4-semialdehyde + NADPH + H+ (R01775, EC 1.1.1.3). Catalysed by homoserine dehydrogenase: HHL09_09135.
4. L-Homoserine => O-Phospho-L-homoserine. ATP + L-Homoserine <=> ADP + O-Phospho-L-homoserine (R01771, EC 2.7.1.39). Catalysed by homoserine kinase: HHL09_14775.
5. O-Phospho-L-homoserine => L-Threonine. O-Phospho-L-homoserine + H2O <=> L-Threonine + Orthophosphate (R01466, EC 4.2.3.1). Catalysed by threonine synthase: thrC (HHL09_14785).

## Reaction sequence 2
1. Glycine + Lipoylprotein <=> [Protein]-S8-aminomethyldihydrolipoyllysine + CO2 (R03425, EC 1.4.4.2). Catalysed by glycine cleavage system P protein (glycine dehydrogenase): gcvP (HHL09_23290).
2. [Protein]-S8-aminomethyldihydrolipoyllysine + Tetrahydrofolate <=> Dihydrolipoylprotein + 5,10-Methylenetetrahydrofolate + Ammonia (R04125, EC 2.1.2.10). Catalysed by glycine cleavage system T protein (aminomethyltransferase): gcvT (HHL09_21750).
3. Dihydrolipoylprotein => Lipoylprotein. Dihydrolipoylprotein + NAD+ <=> Lipoylprotein + NADH + H+ (R03815, EC 1.8.1.4). Catalysed by dihydrolipoyl dehydrogenase: lpdA (HHL09_12925).
4. From the substrate of step 2: Glycine + Tetrahydrofolate => Ammonia + 5,10-Methylenetetrahydrofolate. Glycine + Tetrahydrofolate + NAD+ <=> 5,10-Methylenetetrahydrofolate + Ammonia + CO2 + NADH + H+ (R01221, EC 1.4.1.27). Catalysed by glycine cleavage system P protein (glycine dehydrogenase): gcvP; dihydrolipoyl dehydrogenase: lpdA; glycine cleavage system T protein (aminomethyltransferase): gcvT; glycine cleavage system H protein: gcvH (HHL09_21755).

## Reaction sequence 3 (genes listed for only part of it)
1. Betaine => N,N-Dimethylglycine. Reaction R13016. No gene is listed for this step.
2. N,N-Dimethylglycine => Sarcosine. Reaction R01564 or R01565 or R13028. No gene is listed for this step.
3. Sarcosine => Glycine. Sarcosine + H2O + Oxygen <=> Glycine + Formaldehyde + Hydrogen peroxide (R00610, EC 1.5.3.1). Catalysed by sarcosine oxidase: solA (HHL09_12265).
4. Glycine <=> L-Serine. 5,10-Methylenetetrahydrofolate + Glycine + H2O <=> Tetrahydrofolate + L-Serine (R00945, EC 2.1.2.1). Catalysed by glycine hydroxymethyltransferase: HHL09_24735, rpiB (HHL09_17275).
5. L-Serine => Pyruvate. L-Serine <=> Pyruvate + Ammonia (R00220, EC 4.3.1.17, 4.3.1.19). Catalysed by L-serine dehydratase: HHL09_13425; threonine dehydratase: HHL09_24050.

## Reaction sequence 4 (genes listed for only part of it)
1. 3-Phospho-D-glycerate <=> 3-Phosphonooxypyruvate. 3-Phospho-D-glycerate + NAD+ <=> 3-Phosphonooxypyruvate + NADH + H+ (R01513, EC 1.1.1.95). Catalysed by D-3-phosphoglycerate dehydrogenase / 2-oxoglutarate reductase: HHL09_19770.
2. 3-Phosphonooxypyruvate <=> O-Phospho-L-serine. Reaction R04173. No gene is listed for this step.
3. O-Phospho-L-serine => L-Serine. O-Phospho-L-serine + H2O <=> L-Serine + Orthophosphate (R00582, EC 3.1.3.3). Catalysed by phosphoserine phosphatase: HHL09_23305.

## Further reactions
Glycine <=> L-2-Amino-3-oxobutanoic acid. Acetyl-CoA + Glycine <=> CoA + L-2-Amino-3-oxobutanoic acid (R00371, EC 2.3.1.29). Catalysed by glycine C-acetyltransferase: kbl (HHL09_10380).
Glycine <=> Glyoxylate. Glycine + 2-Oxoglutarate <=> Glyoxylate + L-Glutamate (R00372, EC 2.6.1.44). Catalysed by alanine-glyoxylate transaminase / serine-glyoxylate transaminase / serine-pyruvate transaminase: HHL09_21900.
L-Threonine => 2-Oxobutanoate. L-Threonine <=> 2-Oxobutanoate + Ammonia (R00996, EC 4.3.1.19). Catalysed by threonine dehydratase: HHL09_24050.
L-Threonine => L-2-Amino-3-oxobutanoic acid. L-Threonine + NAD+ <=> L-2-Amino-3-oxobutanoic acid + NADH + H+ (R01465, EC 1.1.1.103). Catalysed by threonine 3-dehydrogenase: tdh (HHL09_14340).
L-Serine <=> Hydroxypyruvate. L-Serine + Pyruvate <=> Hydroxypyruvate + L-Alanine (R00585, EC 2.6.1.51). Catalysed by alanine-glyoxylate transaminase / serine-glyoxylate transaminase / serine-pyruvate transaminase: HHL09_21900.
L-Serine <=> Glycine. L-Serine + Glyoxylate <=> Hydroxypyruvate + Glycine (R00588, EC 2.6.1.45). Catalysed by alanine-glyoxylate transaminase / serine-glyoxylate transaminase / serine-pyruvate transaminase: HHL09_21900.
L-Serine => Phosphatidylserine. CDP-diacylglycerol + L-Serine <=> CMP + Phosphatidylserine (R01800, EC 2.7.8.8). Catalysed by CDP-diacylglycerol---serine O-phosphatidyltransferase: pssA (HHL09_21290).
L-Serine => L-Tryptophan. L-Serine + Indoleglycerol phosphate <=> L-Tryptophan + D-Glyceraldehyde 3-phosphate + H2O (R02722, EC 4.2.1.20). Catalysed by tryptophan synthase alpha chain: HHL09_02170; tryptophan synthase beta chain: trpB (HHL09_16640).
D-Glycerate => 2-Phospho-D-glycerate. D-Glycerate + ATP <=> 2-Phospho-D-glycerate + ADP (R08572, EC 2.7.1.165). Catalysed by glycerate 2-kinase: HHL09_01530.
2-Phospho-D-glycerate <=> 3-Phospho-D-glycerate (R01518, EC 5.4.2.12). Catalysed by 2,3-bisphosphoglycerate-independent phosphoglycerate mutase: HHL09_18755.

This pathway is Glycine, serine and threonine metabolism - Luteolibacter luteus.
KEGG pathway luo00260
Class: Metabolism > Amino acid metabolism

## Modules complete in this genome
Threonine biosynthesis, aspartate => homoserine => threonine (M00018)
Glycine cleavage system (M00621)
